umbelliferone biosynthesis

Organism: Amborella trichopoda
Source: AmborellaCyc enzyme list, placed on PMN pathways by enzyme name (computationally predicted pathway/genome database)

Steps:
1. 4-coumarate + coenzyme A + ATP => (E)-4-coumaroyl-CoA + AMP + diphosphate (EC 6.2.1.12; 4-COUMARATE--COA-LIGASE-RXN)
   enzyme: 4-coumarate--CoA ligase, encoded by V1.0_SCAFFOLD00048.51, V1.0_SCAFFOLD00019.261, V1.0_SCAFFOLD00049.74, V1.0_SCAFFOLD00044.8
2. (E)-4-coumaroyl-CoA + 2-oxoglutarate + dioxygen => 2,4-dihydroxycinnamoyl-CoA + succinate + CO2 (EC 1.14.11; RXN-12963)
   enzyme: 4-coumaroyl 2-hydroxylase, encoded by V1.0_SCAFFOLD00040.62, V1.0_SCAFFOLD00001.51, V1.0_SCAFFOLD00001.49, V1.0_SCAFFOLD00001.50, V1.0_SCAFFOLD00001.47, V1.0_SCAFFOLD00001.53, V1.0_SCAFFOLD00010.314, V1.0_SCAFFOLD00072.39, V1.0_SCAFFOLD00101.79
3. 2,4-dihydroxycinnamoyl-CoA => umbelliferone + coenzyme A (RXN-12965; spontaneous)

Genes (13): V1.0_SCAFFOLD00048.51, V1.0_SCAFFOLD00019.261, V1.0_SCAFFOLD00049.74, V1.0_SCAFFOLD00044.8, V1.0_SCAFFOLD00040.62, V1.0_SCAFFOLD00001.51, V1.0_SCAFFOLD00001.49, V1.0_SCAFFOLD00001.50, V1.0_SCAFFOLD00001.47, V1.0_SCAFFOLD00001.53, V1.0_SCAFFOLD00010.314, V1.0_SCAFFOLD00072.39, V1.0_SCAFFOLD00101.79

Identifier: PWY-6982
Pathway class: Coumarins Biosynthesis
Linked pathways: 4-coumarate -> phenylpropanoid biosynthesis, initial reactions
Evidence in the reference record: computational

Summary (from the reference record of this pathway):
Umbelliferone is a coumarin found in all higher plants and an important intermediate in the synthesis of more complex derivatives, such as poly-hydroxylated/methoxylated/prenylated coumarins, furanocoumarins and pyranocoumarins. Early tracer experiments performed with Anthoxanthum nitens (vanilla grass) and Melilotus officinalis [PMID 13805037] and with Lavandula angustifolia (lavender) [PMID 13873722] showed that cinnamate is incorporated into coumarin and 7-hydroxycoumarins and that para-hydroxylation was a prerequisite for ortho-hydroxylation. These observations lead to proposing that umbelliferone is formed after the ortho-hydroxylation of 4-coumarate that leads to synthesis of 2,4-dihydroxycinnamate, and that the latter is subsequently transformed into umbelliferone by the spontaneous closure of the lactone ring, which occurs under acidic or neutral conditions (reviewed in ). 4-coumaroyl 2'-hydroxylase, a 2-oxoglutarate-dependent dioxygenase enzyme that catalyzes this hydroxylation, was identified much later from the common rue, Ruta graveolens [PMID 22168819]. The purified enzyme could not accept 4-coumarate, but catalyzed the hydroxylation of the activated form 4-coumaroyl-CoA, producing 2,4-dihydroxycinnamate which undergoes spontaneous lactonization to form umbelliferone. The same enzyme can also hydroxylate 6'-hydroxyferuloyl-CoA, forming 6'-hydroxyferuloyl-CoA that lactonizes spontaneously to form scopoletin [PMID 22168819] (see scopoletin biosynthesis). and
